A KEGG organism pathway
Organism: Anaerohalosphaera lusitana (Prokaryotes > Bacteria > Planctomycetota > Anaerohalosphaera)
The steps and any description are KEGG's general ones. This genome's genes are matched to them by orthology.

[Reactions]
* L-Selenocysteine => L-Alanine + Hydrogen selenide. L-Selenocysteine + Reduced acceptor <=> Hydrogen selenide + L-Alanine + Acceptor (R03599, EC 4.4.1.16). Catalysed by cysteine desulfurase / selenocysteine lyase: sufS (STSP2_03356).
* Hydrogen selenide => Selenophosphoric acid. ATP + Hydrogen selenide + H2O <=> AMP + Selenophosphoric acid + Orthophosphate (R03595, EC 2.7.9.3). Catalysed by selenide, water dikinase: selD (STSP2_01367).
* L-Seryl-tRNA(Sec) + Selenophosphoric acid => L-Selenocysteinyl-tRNA(Sec). L-Seryl-tRNA(Sec) + Selenophosphoric acid <=> L-Selenocysteinyl-tRNA(Sec) + Orthophosphate (R08219, EC 2.9.1.1). Catalysed by L-seryl-tRNA(Ser) seleniumtransferase: selA (STSP2_01373).
* Selenate => Adenylyl selenate. ATP + Selenate <=> Diphosphate + Adenylyl selenate (R04929, EC 2.7.7.4). Catalysed by bifunctional enzyme CysN/CysC: cysN (STSP2_00020), cysNC (STSP2_01044); sulfate adenylyltransferase subunit 2: cysD_1 (STSP2_00019), cysD_2 (STSP2_01045).
* L-Selenocystathionine => Selenohomocysteine. L-Selenocystathionine + H2O <=> Selenohomocysteine + Ammonia + Pyruvate (R04941, EC 4.4.1.13). Catalysed by cysteine-S-conjugate beta-lyase: patB (STSP2_02106).
* Selenohomocysteine => L-Selenomethionine. Selenohomocysteine + 5-Methyltetrahydropteroyltri-L-glutamate <=> L-Selenomethionine + Tetrahydropteroyltri-L-glutamate (R09365, EC 2.1.1.13). Catalysed by 5-methyltetrahydrofolate--homocysteine methyltransferase: yitJ_2 (STSP2_01841); methionine synthase / methylenetetrahydrofolate reductase (NADH): yitJ_1 (STSP2_00682).
* L-Selenomethionine => Selenomethionyl-tRNA(Met). ATP + L-Selenomethionine + tRNA(Met) <=> AMP + Diphosphate + Selenomethionyl-tRNA(Met) (R04773, EC 6.1.1.10). Catalysed by methionyl-tRNA synthetase: metG (STSP2_00708).
* Selenite => Hydrogen selenide. Hydrogen selenide + 3 NADP+ + 3 H2O <=> Selenite + 3 NADPH + 5 H+ (R03596, EC 1.8.1.9). Catalysed by thioredoxin reductase (NADPH): trxB (STSP2_00403).
* Methylselenic acid => Methaneselenol. 2 NADPH + 2 H+ + Methylselenic acid <=> 2 NADP+ + 2 H2O + Methaneselenol (R09372, EC 1.8.1.9). Catalysed by thioredoxin reductase (NADPH): trxB.

The pathway described above: Selenocompound metabolism - Anaerohalosphaera lusitana
KEGG pathway alus00450
Class: Metabolism > Metabolism of other amino acids
